Organism: Polynucleobacter antarcticus. Proteins placed by automatic annotation (unreviewed entries).

Sub-pathway: D-alanine from L-alanine
Step 1 of 1: alanine racemase (EC 5.1.1.1). Genes: alr (DCO16_05765, A0A6M9PUV4)
  L-alanine = D-alanine [RHEA:20249]

Pathway: D-alanine biosynthesis (amino-acid biosynthesis) in Polynucleobacter antarcticus.
